Organism: Marchantia polymorpha
Source: MapMan bin assignment (PLAZA 5.0)

N-acetylglucosamine transferase complex (6):
Mapoly0096s0067, Mapoly0019s0088, Mapoly0048s0062, Mapoly0056s0054, Mapoly0064s0006, Mapoly0030s0033

N-acetylglucosaminyl-phosphatidylinositol de-N-acetylase (1):
Mapoly0029s0047

Mannosyltransferase-I complex (2):
Mapoly0088s0063, Mapoly0079s0001

Mannosyltransferase-II (1):
Mapoly0040s0060

Mannosyltransferase-III (1):
Mapoly0152s0016

Phosphoethanolamine transferase-I (1):
Mapoly0007s0201

Phosphoethanolamine transferase-II (1):
Mapoly0005s0096

Phosphodiesterase (1):
Mapoly0027s0070

MapMan bin: Protein modification > lipidation > glycophosphatidylinositol (GPI) anchor addition > GPI pre-assembly
Identifier: 18.3.4.1
Parent bin: Protein modification > lipidation > glycophosphatidylinositol (GPI) anchor addition
Child terms with annotated genes: Protein modification > lipidation > glycophosphatidylinositol (GPI) anchor addition > GPI pre-assembly > GPI N-acetylglucosamine transferase complex (6); Protein modification > lipidation > glycophosphatidylinositol (GPI) anchor addition > GPI pre-assembly > N-acetylglucosaminyl-phosphatidylinositol de-N-acetylase (PIG-L) (1); Protein modification > lipidation > glycophosphatidylinositol (GPI) anchor addition > GPI pre-assembly > mannosyltransferase-I complex (2); Protein modification > lipidation > glycophosphatidylinositol (GPI) anchor addition > GPI pre-assembly > mannosyltransferase-II (PIG-V) (1); Protein modification > lipidation > glycophosphatidylinositol (GPI) anchor addition > GPI pre-assembly > mannosyltransferase-III (PIG-B) (1); Protein modification > lipidation > glycophosphatidylinositol (GPI) anchor addition > GPI pre-assembly > phosphoethanolamine transferase-I (PIG-N) (1); Protein modification > lipidation > glycophosphatidylinositol (GPI) anchor addition > GPI pre-assembly > phosphoethanolamine transferase-II (PIG-F) (1); Protein modification > lipidation > glycophosphatidylinositol (GPI) anchor addition > GPI pre-assembly > phosphodiesterase (PIG-O) (1)
